A KEGG organism pathway
Organism: Equus asinus (ass) (Eukaryotes > Animals > Mammals > Perissodactyla)
Projected from a reference pathway through KEGG orthologs, so not all of it need apply to this organism.

Interactions and regulation (reference wiring, genes placed by orthology)
BGC 945 inhibits TYMS.
Plevitrexed (INN) inhibits TYMS.
Talotrexin ammonium (USAN) inhibits DHFR.
Trimetrexate (USAN/INN) inhibits DHFR.
CHUK/IKBKB/IKBKG indirectly activates NFKB1/RELA.
NFKB1/RELA induces expression of TNF, LOC106838557/LOC123286234/LOC123286693 and IL6.

Genes
DHFR (106841189): dihydrofolate reductase [K00287; EC 1.5.1.3]
MTR (106834688): methionine synthase isoform X1 [K00548; EC 2.1.1.13]
TYMS (106845111): thymidylate synthase [K00560; EC 2.1.1.45]
SHMT2 (106832993): serine hydroxymethyltransferase, mitochondrial [K00600; EC 2.1.2.1]
SHMT1 (106837925): serine hydroxymethyltransferase, cytosolic [K00600; EC 2.1.2.1]
ATIC (106832706): bifunctional purine biosynthesis protein ATIC [K00602; EC 2.1.2.3, 3.5.4.10]
GGH (106834311): gamma-glutamyl hydrolase [K01307; EC 3.4.19.9]
FPGS (106845461): folylpolyglutamate synthase, mitochondrial isoform X1 [K01930; EC 6.3.2.17]
NFKB1 (106825951): nuclear factor NF-kappa-B p105 subunit isoform X1 [K02580]
TNF (106825034): tumor necrosis factor isoform X1 [K03156]
CHUK (106846705): inhibitor of nuclear factor kappa-B kinase subunit alpha isoform X1 [K04467; EC 2.7.11.10]
LOC106838557 (106838557): interleukin 1 beta [K04519]
LOC123286234 (123286234): interleukin 1 beta [K04519]
LOC123286693 (123286693): interleukin 1 beta [K04519]
RELA (106833569): transcription factor p65 isoform X1 [K04735]
IL6 (106824372): interleukin-6 [K05405]
ABCC1 (106828820): multidrug resistance-associated protein 1 [K05665; EC 7.6.2.3]
ABCC2 (106846699): ATP-binding cassette, subfamily C (CFTR/MRP), member 2 [K05666]
ABCC3 (106826522): ATP-binding cassette, subfamily C (CFTR/MRP), member 3 [K05667]
ABCC5 (106834529): ATP-binding cassette, subfamily C (CFTR/MRP), member 5 [K05668]
ABCC4 (106846224): ATP-binding cassette, subfamily C (CFTR/MRP), member 4 [K05673]
ABCG2 (106831952): broad substrate specificity ATP-binding cassette transporter ABCG2 isoform X1 [K05681]
IKBKB (106828957): inhibitor of nuclear factor kappa-B kinase subunit beta isoform X1 [K07209; EC 2.7.11.10]
IKBKG (106828814): NF-kappa-B essential modulator isoform X1 [K07210]
GART (106832833): trifunctional purine biosynthetic protein adenosine-3 [K11787; EC 6.3.4.13, 2.1.2.2, 6.3.3.1]
106831658: folate receptor gamma-like isoform X1 [K13649]
106831659: folate receptor alpha [K13649]
FOLR2 (106831660): folate receptor beta [K13649]
106836927: folate receptor alpha-like [K13649]
SLC19A1 (106842980): solute carrier family 19 (folate transporter), member 1 [K14609]
SLC46A1 (106844587): MFS transporter, PCFT/HCP family, solute carrier family 46 (folate transporter), member 1 [K14613]
MTHFR (106836668): methylenetetrahydrofolate reductase isoform X2 [K25004; EC 1.5.1.53]

This pathway is Antifolate resistance - Equus asinus (ass).
KEGG pathway eai01523
Class: Human Diseases > Drug resistance: antineoplastic

Since the 1940s, antifolates have played a pivotal role in drug treatment of malignant, microbial, parasitic and chronic inflammatory diseases. The molecular basis of the anti-proliferative activity of antifolates relies on inhibition of key enzymes in folate metabolism, which results in disruption of purine and thymidylate biosynthesis, inhibition of DNA replication and cell death. The anti-inflammatory properties of antifolate have been most strongly related to its ability to block the release of pro-inflammatory cytokines such as tumour necrosis factor (TNF)-alpha or interleukin (IL)-1beta. Cells may develop resistance to an antifolate drug by virtue of impaired drug transport into cells, augmented drug export, impaired activation of antifolates through polyglutamylation, augmented hydrolysis of antifolate polyglutamates, increased expression and mutation of target enzymes, and the augmentation of cellular tetrahydrofolate-cofactor pools in cells.
